Ligand: PNOC
Organism: Macaca mulatta

Receptors in cell-cell communication lists:
1. OPRL1: listed by ConnectomeDB2025; inferred from the human pair; PMID 10369464, 10692489, 11097863, 12070757, 12967935, 22827708, 7481766, 8849681